Prephenate biosynthesis in Luteimonas aestuarii

Class: Metabolic intermediate biosynthesis. Proteins placed by automatic annotation (unreviewed entries).

Sub-pathway: prephenate from chorismate
Step 1 of 1: chorismate mutase (EC 5.4.99.5); prephenate dehydratase (EC 4.2.1.51). Genes: pheA (E2F46_00040, A0A4R5U410)
  chorismate = prephenate [RHEA:13897]
  prephenate + H(+) = 3-phenylpyruvate + CO2 + H2O [RHEA:21648]
